Protoporphyrin-IX biosynthesis in Bipolaris zeicola 26-R-13

Class: Porphyrin-containing compound metabolism. Proteins placed by automatic annotation (unreviewed entries).

Sub-pathway: 5-aminolevulinate from glycine
Step 1 of 1: 5-aminolevulinate synthase (EC 2.3.1.37). Genes: COCCADRAFT_29610 (W6XUA2)
  succinyl-CoA + glycine + H(+) = 5-aminolevulinate + CO2 + CoA [RHEA:12921]

Sub-pathway: coproporphyrinogen-III from 5-aminolevulinate
Step 1 of 4: porphobilinogen synthase (EC 4.2.1.24). Genes: COCCADRAFT_89743 (W6YJS8)
  2 5-aminolevulinate = porphobilinogen + 2 H2O + H(+) [RHEA:24064]
Step 2 of 4: hydroxymethylbilane synthase (EC 2.5.1.61). Genes: COCCADRAFT_7363 (W6Y5W9)
  4 porphobilinogen + H2O = hydroxymethylbilane + 4 NH4(+) [RHEA:13185]
Step 4 of 4: uroporphyrinogen decarboxylase (EC 4.1.1.37). Genes: COCCADRAFT_108608 (W6XSJ4)
  uroporphyrinogen III + 4 H(+) = coproporphyrinogen III + 4 CO2 [RHEA:19865]
  uroporphyrinogen I + 4 H(+) = coproporphyrinogen I + 4 CO2 [RHEA:31239]

Sub-pathway: protoporphyrin-IX from protoporphyrinogen-IX
Step 1 of 1: protoporphyrinogen oxidase (EC 1.3.3.4). Genes: COCCADRAFT_83355 (W6Z3X9)
  protoporphyrinogen IX + 3 O2 = protoporphyrin IX + 3 H2O2 [RHEA:25576]

Not placed at a step:
Other members. Genes: COCCADRAFT_21580 (W6YIN3), COCCADRAFT_22094 (W6YL73)
